Reactions with no subsystem in Cutibacterium acnes ERR2221336
Subsystem of AGORA2 Cutibacterium acnes ERR2221336, a genome-scale metabolic model of Cutibacterium acnes ERR2221336, version 2.01. It holds 17 reactions and 43 genes.

1. ATP synthase (four protons for one ATP) (ATPS4), EC 3.6.3.14
   ADP [cytosol] + 4 H+ [extracellular space] + phosphate [cytosol] => ATP [cytosol] + H2O [cytosol] + 3 H+ [cytosol]
   Genes: ERR2221336.contigs.RAST.CDS.1743 and ERR2221336.contigs.RAST.CDS.1736 and ERR2221336.contigs.RAST.CDS.1744 and unknown gene and ERR2221336.contigs.RAST.CDS.1742 and ERR2221336.contigs.RAST.CDS.1740 and ERR2221336.contigs.RAST.CDS.1741 and unknown genes

2. cytochrome-c oxidase (2 protons) (CYO1b), EC 1.9.3.1
   2 Ferrocytochrome C + 2 H+ + 0.5 O2 => 2 Ferricytochrome c + H2O  (cytosol)
   Genes: ERR2221336.contigs.RAST.CDS.2261 or ERR2221336.contigs.RAST.CDS.2260 or ERR2221336.contigs.RAST.CDS.2248

3. cytochrome-c oxidase (H+/e- = 2) (CYOO3), EC 1.9.3.1
   2 Ferrocytochrome C [cytosol] + 6 H+ [cytosol] + 0.5 O2 [cytosol] => 2 Ferricytochrome c [cytosol] + H2O [cytosol] + 4 H+ [extracellular space]
   Genes: unknown gene and ERR2221336.contigs.RAST.CDS.2248 and ERR2221336.contigs.RAST.CDS.2261 and ERR2221336.contigs.RAST.CDS.2260

4. cytochrome oxidase bd (ubiquinol-8: 2 protons) (CYTBD), EC 1.10.3.14
   2 H+ [cytosol] + 0.5 O2 [cytosol] + Ubiquinol-8 [cytosol] => H2O [cytosol] + 2 H+ [extracellular space] + Ubiquinone-8 [cytosol]
   Genes: (ERR2221336.contigs.RAST.CDS.1277 and ERR2221336.contigs.RAST.CDS.1278) or ((ERR2221336.contigs.RAST.CDS.358 or ERR2221336.contigs.RAST.CDS.2044) and unknown genes or (ERR2221336.contigs.RAST.CDS.2251 and unknown genes and ERR2221336.contigs.RAST.CDS.2250) or (unknown gene and ERR2221336.contigs.RAST.CDS.1280 and unknown gene and ERR2221336.contigs.RAST.CDS.1279 and unknown genes

5. hydrogenase (ubiquinone-8: 2 protons) (HYD1), EC 1.12.99.6
   Hydrogen [cytosol] + 2 H+ [cytosol] + Ubiquinone-8 [cytosol] => 2 H+ [extracellular space] + Ubiquinol-8 [cytosol]
   Genes: unknown gene and ERR2221336.contigs.RAST.CDS.1277 and unknown genes

6. NADH dehydrogenase (ubiquinone-8 ) (NADH5), EC 1.6.5.3
   H+ + NADH + Ubiquinone-8 => NAD+ + Ubiquinol-8  (cytosol)
   Genes: ERR2221336.contigs.RAST.CDS.1301

7. NADH dehydrogenase (ubiquinone-8 & 3.5 protons) (NADH6), EC 1.6.5.3
   4.5 H+ [cytosol] + NADH [cytosol] + Ubiquinone-8 [cytosol] => 3.5 H+ [extracellular space] + NAD+ [cytosol] + Ubiquinol-8 [cytosol]
   Genes: (ERR2221336.contigs.RAST.CDS.591 or ERR2221336.contigs.RAST.CDS.622) and ERR2221336.contigs.RAST.CDS.595 and ERR2221336.contigs.RAST.CDS.599 and ERR2221336.contigs.RAST.CDS.603 and (ERR2221336.contigs.RAST.CDS.624 or ERR2221336.contigs.RAST.CDS.598) and ERR2221336.contigs.RAST.CDS.596 and ERR2221336.contigs.RAST.CDS.594 and ERR2221336.contigs.RAST.CDS.597 and ERR2221336.contigs.RAST.CDS.600 and ERR2221336.contigs.RAST.CDS.601 and (ERR2221336.contigs.RAST.CDS.593 or ERR2221336.contigs.RAST.CDS.1162) and ERR2221336.contigs.RAST.CDS.590 and (ERR2221336.contigs.RAST.CDS.623 or ERR2221336.contigs.RAST.CDS.592) and ERR2221336.contigs.RAST.CDS.602

8. Nitrate reductase (Ubiquinol-8) (NO3R1), EC 1.7.99.4
   2 H+ [cytosol] + Nitrate [cytosol] + Ubiquinol-8 [cytosol] => H2O [cytosol] + 2 H+ [extracellular space] + Nitrite [cytosol] + Ubiquinone-8 [cytosol]
   Genes: ERR2221336.contigs.RAST.CDS.913 and ERR2221336.contigs.RAST.CDS.911 and ERR2221336.contigs.RAST.CDS.910 and ERR2221336.contigs.RAST.CDS.912

9. cytochrome oxidase bd (menaquinol-8: 2 protons) (CYTBD2), EC 1.10.3.12
   2 H+ [cytosol] + Menaquinol 8 [cytosol] + 0.5 O2 [cytosol] => H2O [cytosol] + 2 H+ [extracellular space] + Menaquinone 8 [cytosol]
   Genes: ERR2221336.contigs.RAST.CDS.2251 or ERR2221336.contigs.RAST.CDS.1277 or ERR2221336.contigs.RAST.CDS.2250 or ERR2221336.contigs.RAST.CDS.1278 or (ERR2221336.contigs.RAST.CDS.2044 or ERR2221336.contigs.RAST.CDS.358)

10. NADH dehydrogenase (menaquinone-8 & 0 protons) (NADH10), EC 1.6.5.3
   H+ + Menaquinone 8 + NADH => Menaquinol 8 + NAD+  (cytosol)
   Genes: ERR2221336.contigs.RAST.CDS.1301

11. Dimethyl sulfoxide reductase (Menaquinol 8) (DMSOR1), EC 1.8.5.3
   Dimethyl sulfoxide + Menaquinol 8 => Dimethyl sulfide + H2O + Menaquinone 8  (cytosol)
   Genes: ERR2221336.contigs.RAST.CDS.904 and ERR2221336.contigs.RAST.CDS.903 and ERR2221336.contigs.RAST.CDS.905

12. bio1
   0.0030965 10-Formyltetrahydrofolate + 0.0030965 2-Demethylmenaquinone 8 + 0.0030965 5-Methyltetrahydrofolate + 0.0030965 acyl carrier protein + 0.025011 Peptidoglycan polymer (n subunits) + 0.0030965 Adenosylcobalamin + 0.42793 L-alanine + 0.0030965 S-Adenosyl-L-methionine + 0.2467 L-arginine + 0.20083 L-asparagine + 0.20083 L-aspartate + 40.1102 ATP + 0.0030965 calcium(2+) + 0.0030965 Chloride + 0.010648 cardiolipin (tetraoctadecanoyl, n-C18:0) + 0.010648 cardiolipin (14-methyl-hexadecanoyl, anteiso-C17) + 0.010648 cardiolipin (15-methyl-hexadecanoyl, iso-C17) + 0.0030965 CoA + 0.0030965 Co2+ + 0.084104 CTP + 0.0030965 Cu2+ + 0.076147 L-cysteine + 0.0128 dATP + 0.019238 dCTP + 0.019238 dGTP + DNA replication + 0.0128 dTTP + 0.0030965 FAD + 0.0030965 Fe2+ + 0.0030965 Fe3+ + 0.21909 L-glutamine + 0.21909 L-glutamate + 0.50987 Glycine + 0.001806 glycerol teichoic acid (n=45), linked, unsubstituted + 0.001806 glycerol teichoic acid (n=45), linked, D-ala substituted + 0.001806 glycerol teichoic acid (n=45), linked, glucose substituted + 0.0030965 Reduced glutathione + 0.13541 GTP + 35.5403 H2O + 0.079264 L-histidine + 0.2418 L-isoleucine + 0.0030965 potassium + 0.37539 L-leucine + 0.28544 L-lysine + 0.1278 L-methionine + 0.0030965 magnesium + 0.0030965 Mn2+ + 0.0030965 Menaquinone 8 + 0.0030965 NAD+ + 0.0030965 NADP+ + 0.010648 phosphatidylethanolamine (dioctadecanoyl, n-C18:0) + 0.010648 Phosphatidylethanolamine (14-methyl-hexadecanoyl, anteiso-C17) + 0.010648 Phosphatidylethanolamine (15-methyl-hexadecanoyl, iso-C17) + 0.010648 Phosphatidylglycerol (dioctadecanoyl, n-C18:0) + 0.010648 Phosphatidylglycerol (14-methyl-hexadecanoyl, anteiso-C17) + 0.010648 Phosphatidylglycerol (15-methyl-hexadecanoyl, iso-C17) + 0.15452 L-phenylalanine + 0.0030965 Protoheme + 0.18435 L-proline + Protein biosynthesis + 0.0030965 Putrescine + 0.0030965 Pyridoxal 5-phosphate + 0.0030965 Ubiquinone-8 + 0.0030965 Riboflavin + RNA transcription + 0.17946 L-serine + 0.0030965 Siroheme + 0.0030965 sulfate + 0.0030965 Spermidine + 0.001885 minor teichoic acid (acetylgalactosamine glucose phosphate, n=30) + 0.0030965 5,6,7,8-Tetrahydrofolate + 0.0030965 Thiamine diphosphate + 0.21107 L-threonine + 0.047202 L-tryptophan + 0.12068 L-tyrosine + 0.025011 Undecaprenyl diphosphate + 0.090832 UTP + 0.35223 L-valine + 0.0030965 Zinc => 0.025011 Peptidoglycan polymer (n-1 subunits) + 40 ADP + 0.0030965 apoprotein + Produced biomass + 0.0030965 Cobinamide + 0.0030965 5,6-Dimethylbenzimidazole + 40 H+ + 39.9969 phosphate + 0.48459 Diphosphate  (cytosol)

13. Nitrate reductase (Menaquinol-8) (NO3R2), EC 1.7.99.4
   2 H+ [cytosol] + Menaquinol 8 [cytosol] + Nitrate [cytosol] => H2O [cytosol] + 2 H+ [extracellular space] + Menaquinone 8 [cytosol] + Nitrite [cytosol]
   Genes: ERR2221336.contigs.RAST.CDS.912 and ERR2221336.contigs.RAST.CDS.911 and ERR2221336.contigs.RAST.CDS.913 and ERR2221336.contigs.RAST.CDS.910

14. Trimethylamine N-oxide reductase (menaquinol 8) (TMAOR1), EC 1.6.6.9
   H+ + Menaquinol 8 + Trimethylamine N-oxide => H2O + Menaquinone 8 + trimethylamine  (cytosol)
   Genes: ERR2221336.contigs.RAST.CDS.904 and ERR2221336.contigs.RAST.CDS.903 and ERR2221336.contigs.RAST.CDS.905

15. Dimethyl sulfoxide reductase (Demethylmenaquinol 8) (DMSOR2), EC 1.8.5.3
   2-Demethylmenaquinol 8 + Dimethyl sulfoxide => 2-Demethylmenaquinone 8 + Dimethyl sulfide + H2O  (cytosol)
   Genes: ERR2221336.contigs.RAST.CDS.904 and ERR2221336.contigs.RAST.CDS.903 and ERR2221336.contigs.RAST.CDS.905

16. NADH dehydrogenase (demethylmenaquinone-8 & 0 protons) (NADH9), EC 1.6.5.3
   2-Demethylmenaquinone 8 + H+ + NADH => 2-Demethylmenaquinol 8 + NAD+  (cytosol)
   Genes: ERR2221336.contigs.RAST.CDS.1301

17. Trimethylamine N-oxide reductase (demethylmenaquinol 8) (TMAOR2), EC 1.6.6.9
   2-Demethylmenaquinol 8 + H+ + Trimethylamine N-oxide => 2-Demethylmenaquinone 8 + H2O + trimethylamine  (cytosol)
   Genes: ERR2221336.contigs.RAST.CDS.904 and ERR2221336.contigs.RAST.CDS.903 and ERR2221336.contigs.RAST.CDS.905

Genes: ERR2221336.contigs.RAST.CDS.1743, ERR2221336.contigs.RAST.CDS.1736, ERR2221336.contigs.RAST.CDS.1744, ERR2221336.contigs.RAST.CDS.1742, ERR2221336.contigs.RAST.CDS.1740, ERR2221336.contigs.RAST.CDS.1741, ERR2221336.contigs.RAST.CDS.2261, ERR2221336.contigs.RAST.CDS.2260, ERR2221336.contigs.RAST.CDS.2248, ERR2221336.contigs.RAST.CDS.1277, ERR2221336.contigs.RAST.CDS.1278, ERR2221336.contigs.RAST.CDS.358, ERR2221336.contigs.RAST.CDS.2044, ERR2221336.contigs.RAST.CDS.2251, ERR2221336.contigs.RAST.CDS.2250, ERR2221336.contigs.RAST.CDS.1280, ERR2221336.contigs.RAST.CDS.1279, ERR2221336.contigs.RAST.CDS.904, ERR2221336.contigs.RAST.CDS.903, ERR2221336.contigs.RAST.CDS.905, ERR2221336.contigs.RAST.CDS.1301, ERR2221336.contigs.RAST.CDS.591, ERR2221336.contigs.RAST.CDS.622, ERR2221336.contigs.RAST.CDS.595, ERR2221336.contigs.RAST.CDS.599, ERR2221336.contigs.RAST.CDS.603, ERR2221336.contigs.RAST.CDS.624, ERR2221336.contigs.RAST.CDS.598, ERR2221336.contigs.RAST.CDS.596, ERR2221336.contigs.RAST.CDS.594, ERR2221336.contigs.RAST.CDS.597, ERR2221336.contigs.RAST.CDS.600, ERR2221336.contigs.RAST.CDS.601, ERR2221336.contigs.RAST.CDS.593, ERR2221336.contigs.RAST.CDS.1162, ERR2221336.contigs.RAST.CDS.590, ERR2221336.contigs.RAST.CDS.623, ERR2221336.contigs.RAST.CDS.592, ERR2221336.contigs.RAST.CDS.602, ERR2221336.contigs.RAST.CDS.913, ERR2221336.contigs.RAST.CDS.911, ERR2221336.contigs.RAST.CDS.910, ERR2221336.contigs.RAST.CDS.912